Organism: Solilutibacter silvestris. Proteins placed by automatic annotation (unreviewed entries).

Sub-pathway: S-adenosyl-L-methionine from L-methionine
Step 1 of 1: methionine adenosyltransferase (EC 2.5.1.6). Genes: metK (Lysil_1571, A0A2K1PX71)
  L-methionine + ATP + H2O = S-adenosyl-L-methionine + phosphate + diphosphate [RHEA:21080]

Pathway: S-adenosyl-L-methionine biosynthesis (amino-acid biosynthesis) in Solilutibacter silvestris.
